Multi-process regulation > phosphatidylinositol and inositol phosphate system > degradation > SAC phosphoinositide phosphatase activities > SAC-group-II  phosphoinositide 3-/4-phosphatase
Zoysia japonica ssp. nagirizaki, MapMan bin assignment (PLAZA 5.0)

Identifier: 27.5.2.7.2
Parent bin: Multi-process regulation > phosphatidylinositol and inositol phosphate system > degradation > SAC phosphoinositide phosphatase activities

Genes assigned to this bin (1):
- Zjn_sc00003.1.g03820.1.sm.mkhc
